Organism: Serratia oryzae. Proteins placed by automatic annotation (unreviewed entries).

Sub-pathway: S-adenosylmethioninamine from S-adenosyl-L-methionine
Step 1 of 1: adenosylmethionine decarboxylase (EC 4.1.1.50). Genes: speD (BMI79_17055, A0A1S8CG63)
  S-adenosyl-L-methionine + H(+) = S-adenosyl 3-(methylsulfanyl)propylamine + CO2 [RHEA:15981]

Pathway: S-adenosylmethioninamine biosynthesis (amine and polyamine biosynthesis) in Serratia oryzae.
